A KEGG organism pathway
Organism: Caldibacillus thermoamylovorans (Prokaryotes > Bacteria > Bacilli > Caldibacillus)
The steps and any description are KEGG's general ones. This genome's genes are matched to them by orthology.

[Reaction sequence 1]
1. D-Glyceraldehyde 3-phosphate + Pyruvate <=> 1-Deoxy-D-xylulose 5-phosphate. Pyruvate + D-Glyceraldehyde 3-phosphate <=> 1-Deoxy-D-xylulose 5-phosphate + CO2 (R05636, EC 2.2.1.7). Catalysed by 1-deoxy-D-xylulose-5-phosphate synthase: CQJ30_12000.
2. 1-Deoxy-D-xylulose 5-phosphate => 2-C-Methyl-D-erythritol 4-phosphate. 2-C-Methyl-D-erythritol 4-phosphate + NADP+ <=> 1-Deoxy-D-xylulose 5-phosphate + NADPH + H+ (R05688, EC 1.1.1.267). Catalysed by 1-deoxy-D-xylulose-5-phosphate reductoisomerase: CQJ30_08420.
3. 2-C-Methyl-D-erythritol 4-phosphate => 4-(Cytidine 5'-diphospho)-2-C-methyl-D-erythritol. 2-C-Methyl-D-erythritol 4-phosphate + CTP <=> 4-(Cytidine 5'-diphospho)-2-C-methyl-D-erythritol + Diphosphate (R05633, EC 2.7.7.60). Catalysed by 2-C-methyl-D-erythritol 4-phosphate cytidylyltransferase: CQJ30_00575.
4. 4-(Cytidine 5'-diphospho)-2-C-methyl-D-erythritol => 2-Phospho-4-(cytidine 5'-diphospho)-2-C-methyl-D-erythritol. 4-(Cytidine 5'-diphospho)-2-C-methyl-D-erythritol + ATP <=> 2-Phospho-4-(cytidine 5'-diphospho)-2-C-methyl-D-erythritol + ADP (R05634, EC 2.7.1.148). Catalysed by 4-diphosphocytidyl-2-C-methyl-D-erythritol kinase: CQJ30_00270.
5. 2-Phospho-4-(cytidine 5'-diphospho)-2-C-methyl-D-erythritol => 2-C-Methyl-D-erythritol 2,4-cyclodiphosphate. 2-Phospho-4-(cytidine 5'-diphospho)-2-C-methyl-D-erythritol <=> 2-C-Methyl-D-erythritol 2,4-cyclodiphosphate + CMP (R05637, EC 4.6.1.12). Catalysed by 2-C-methyl-D-erythritol 2,4-cyclodiphosphate synthase: CQJ30_00580.
6. 2-C-Methyl-D-erythritol 2,4-cyclodiphosphate => 1-Hydroxy-2-methyl-2-butenyl 4-diphosphate. 2-C-Methyl-D-erythritol 2,4-cyclodiphosphate + 2 Reduced ferredoxin <=> 1-Hydroxy-2-methyl-2-butenyl 4-diphosphate + H2O + 2 Oxidized ferredoxin (R08689, EC 1.17.7.1). Catalysed by (E)-4-hydroxy-3-methylbut-2-enyl-diphosphate synthase: CQJ30_12300. Alternatively: 1-Hydroxy-2-methyl-2-butenyl 4-diphosphate + H2O + Oxidized flavodoxin <=> 2-C-Methyl-D-erythritol 2,4-cyclodiphosphate + Reduced flavodoxin (R10859, EC 1.17.7.3). Catalysed by (E)-4-hydroxy-3-methylbut-2-enyl-diphosphate synthase: CQJ30_12300.
7. 1-Hydroxy-2-methyl-2-butenyl 4-diphosphate => Isopentenyl diphosphate. 1-Hydroxy-2-methyl-2-butenyl 4-diphosphate + 2 Reduced ferredoxin + 2 H+ <=> Isopentenyl diphosphate + 2 Oxidized ferredoxin + H2O (R05884, EC 1.17.7.4). Catalysed by 4-hydroxy-3-methylbut-2-en-1-yl diphosphate reductase: CQJ30_12350.
8. Isopentenyl diphosphate <=> Dimethylallyl diphosphate (R01123, EC 5.3.3.2). Catalysed by isopentenyl-diphosphate Delta-isomerase: fni (CQJ30_02500).

[Reaction sequence 2]
1. Dimethylallyl diphosphate + Isopentenyl diphosphate => Geranyl diphosphate. Dimethylallyl diphosphate + Isopentenyl diphosphate <=> Diphosphate + Geranyl diphosphate (R01658, EC 2.5.1.1). Catalysed by geranylgeranyl diphosphate synthase, type II: CQJ30_12005.
2. Geranyl diphosphate + Isopentenyl diphosphate => trans,trans-Farnesyl diphosphate. Geranyl diphosphate + Isopentenyl diphosphate <=> Diphosphate + trans,trans-Farnesyl diphosphate (R02003, EC 2.5.1.10). Catalysed by geranylgeranyl diphosphate synthase, type II: CQJ30_12005.
3. trans,trans-Farnesyl diphosphate + Isopentenyl diphosphate => Geranylgeranyl diphosphate. trans,trans-Farnesyl diphosphate + Isopentenyl diphosphate <=> Diphosphate + Geranylgeranyl diphosphate (R02061, EC 2.5.1.29). Catalysed by geranylgeranyl diphosphate synthase, type II: CQJ30_12005.

[Reaction sequence 3 (genes listed for only part of it)]
1. Acetyl-CoA <=> Acetoacetyl-CoA. 2 Acetyl-CoA <=> CoA + Acetoacetyl-CoA (R00238, EC 2.3.1.9). Catalysed by acetyl-CoA C-acetyltransferase: CQJ30_14010, CQJ30_14330, CQJ30_18285.
2. Acetoacetyl-CoA + Acetyl-CoA => (S)-3-Hydroxy-3-methylglutaryl-CoA. Reaction R01978. No gene is listed for this step.
3. (S)-3-Hydroxy-3-methylglutaryl-CoA => (R)-Mevalonate. Reaction R02082. No gene is listed for this step.
4. (R)-Mevalonate => (R)-5-Phosphomevalonate. ATP + (R)-Mevalonate <=> ADP + (R)-5-Phosphomevalonate (R02245, EC 2.7.1.36). Catalysed by mevalonate kinase: mvk (CQJ30_02485).
5. (R)-5-Phosphomevalonate => (R)-5-Diphosphomevalonate. ATP + (R)-5-Phosphomevalonate <=> ADP + (R)-5-Diphosphomevalonate (R03245, EC 2.7.4.2). Catalysed by phosphomevalonate kinase: CQJ30_02495.
6. (R)-5-Diphosphomevalonate => Isopentenyl diphosphate. ATP + (R)-5-Diphosphomevalonate <=> ADP + Orthophosphate + Isopentenyl diphosphate + CO2 (R01121, EC 4.1.1.33). Catalysed by diphosphomevalonate decarboxylase: mvaD (CQJ30_02490).
7. Isopentenyl diphosphate <=> Dimethylallyl diphosphate. Reaction R01123 (fni), as in step 8 of reaction sequence 1.

[Further reactions]
  1-Hydroxy-2-methyl-2-butenyl 4-diphosphate => Dimethylallyl diphosphate. Dimethylallyl diphosphate + 2 Oxidized ferredoxin + H2O <=> 1-Hydroxy-2-methyl-2-butenyl 4-diphosphate + 2 Reduced ferredoxin + 2 H+ (R08210, EC 1.17.7.4). Catalysed by 4-hydroxy-3-methylbut-2-en-1-yl diphosphate reductase: CQJ30_12350.
  trans,trans-Farnesyl diphosphate => di-trans,poly-cis-Undecaprenyl diphosphate. trans,trans-Farnesyl diphosphate + 8 Isopentenyl diphosphate <=> di-trans,poly-cis-Undecaprenyl diphosphate + 8 Diphosphate (R06447, EC 2.5.1.31). Catalysed by undecaprenyl diphosphate synthase: CQJ30_08410.
  trans,trans-Farnesyl diphosphate => all-trans-Heptaprenyl diphosphate. trans,trans-Farnesyl diphosphate + 4 Isopentenyl diphosphate <=> all-trans-Heptaprenyl diphosphate + 4 Diphosphate (R09247, EC 2.5.1.30). Catalysed by heptaprenyl diphosphate synthase component 1: CQJ30_11360; heptaprenyl diphosphate synthase component 2: hepT (CQJ30_11350).

The pathway described above: Terpenoid backbone biosynthesis - Caldibacillus thermoamylovorans
KEGG pathway bthv00900
Class: Metabolism > Metabolism of terpenoids and polyketides

[Modules complete in this genome]
  C10-C20 isoprenoid biosynthesis, bacteria (M00364)
  C5 isoprenoid biosynthesis, non-mevalonate pathway (M00096)
